ABC transporters - Thiomicrorhabdus immobilis
KEGG pathway tib02010
Organism: Thiomicrorhabdus immobilis (Prokaryotes > Bacteria > other Gammaproteobacteria > Thiomicrorhabdus)
Genes are placed on KEGG's reference pathway by orthology. The organism may not use every step.
Class: Environmental Information Processing > Membrane transport

Interactions and regulation (reference wiring, genes placed by orthology):
  Orthophosphate is linked to the complex of pstB + pstA + THMIRHAM_06210 [pstC] + pstS (relation type not given).
  Capsular polysaccharide is linked to THMIRHAM_05220 [kpsT] (relation type not given).
  Molybdate is linked to the complex of modC + modB + modA_2 (relation type not given).
  Lipoprotein is linked to the complex of lolD + THMIRHAM_11050 [lolC_E_F] (relation type not given).
  Putrescine is linked to the complex of THMIRHAM_21730 [potI] + THMIRHAM_21710 [potG] + potF + THMIRHAM_21720 [potH] (relation type not given).
  Lipopolysaccharide is linked to the complex of THMIRHAM_05740 [lptB] + THMIRHAM_05040 [lptG] (relation type not given).
  Phospholipid is linked to the complex of yrbF + THMIRHAM_05810 [mlaE] + THMIRHAM_05830 [mlaC] + mlaD + THMIRHAM_05840 [mlaB] (relation type not given).
  Zinc cation is linked to the complex of znuC + znuB (relation type not given).
  Zinc cation/Manganese/Fe2+ is linked to the complex of mntB + mntD + mntC + mntA (relation type not given).

Genes:
  modA_2 (THMIRHAM_19900): molybdate-binding periplasmic protein ModA [K02020]
  modB (THMIRHAM_19890): molybdenum transporter ModB [K02018]
  modC (THMIRHAM_19880): molybdenum import ATP-binding protein ModC [K02017; EC 7.3.2.5]
  potF (THMIRHAM_21700): putrescine-binding periplasmic protein [K11073]
  THMIRHAM_21730: putrescine ABC transporter permease PotI [K11074]
  THMIRHAM_21720: putrescine ABC transporter permease [K11075]
  THMIRHAM_21710: polyamine-transporting ATPase [K11076; EC 7.6.2.16]
  THMIRHAM_05830: hypothetical protein [K07323]
  mlaD (THMIRHAM_05820): putative phospholipid ABC transporter-binding protein MlaD [K02067]
  THMIRHAM_05810: ABC transporter permease [K02066]
  THMIRHAM_05840: hypothetical protein [K07122]
  yrbF (THMIRHAM_05800): ABC transporter ATP-binding protein [K02065]
  pstS (THMIRHAM_06280): phosphate-binding protein PstS [K02040]
  THMIRHAM_06210: phosphate ABC transporter permease [K02037]
  pstA (THMIRHAM_06220): phosphate transport system permease protein PstA [K02038]
  pstB (THMIRHAM_06230): phosphate import ATP-binding protein PstB [K02036; EC 7.3.2.1]
  znuB (THMIRHAM_16460): membrane protein [K09816]
  znuC (THMIRHAM_16450): zinc import ATP-binding protein ZnuC [K09817; EC 7.2.2.20]
  mntA (THMIRHAM_15270): manganese-binding lipoprotein MntA [K11707]
  mntC (THMIRHAM_15290): manganese transport system membrane protein MntC [K11708]
  mntD (THMIRHAM_15300): manganese transport system membrane protein MntD [K11709]
  mntB (THMIRHAM_15280): manganese transport system ATP-binding protein MntB [K11710; EC 7.2.2.5]
  THMIRHAM_05220: ABC transporter ATP-binding protein [K09689; EC 7.6.2.12]
  THMIRHAM_11050: lipoprotein releasing system protein [K09808]
  lolD (THMIRHAM_11060): lipoprotein-releasing system ATP-binding protein LolD [K09810; EC 7.6.2.-]
  THMIRHAM_05040: LPS export ABC transporter permease LptG [K11720]
  THMIRHAM_05740: ABC transporter ATP-binding protein [K06861; EC 7.5.2.5]
  msbA (THMIRHAM_17390): lipid A export ATP-binding/permease protein MsbA [K11085; EC 7.5.2.6]
  THMIRHAM_02520: ABC transporter [K12541]
  THMIRHAM_14830: ABC transporter [K12541]
